A KEGG organism pathway
Organism: Kribbella flavida (Prokaryotes > Bacteria > Actinomycetota > Kribbella)
The steps and any description are KEGG's general ones. This genome's genes are matched to them by orthology.

Reactions:
- OPC8-CoA => trans-2-Enoyl-OPC8-CoA. OPC8-CoA + FAD <=> trans-2-Enoyl-OPC8-CoA + FADH2 (R07888, EC 1.3.3.6). Catalysed by acyl-CoA oxidase: Kfla_6493.
- 3-Oxo-OPC8-CoA => OPC6-CoA. OPC6-CoA + Acetyl-CoA <=> CoA + 3-Oxo-OPC8-CoA (R07891, EC 2.3.1.16). Catalysed by acetyl-CoA acyltransferase: Kfla_3735.
- OPC6-CoA => trans-2-Enoyl-OPC6-CoA. OPC6-CoA + FAD <=> trans-2-Enoyl-OPC6-CoA + FADH2 (R07892, EC 1.3.3.6). Catalysed by acyl-CoA oxidase: Kfla_6493.
- 3-Oxo-OPC6-CoA => OPC4-CoA. OPC4-CoA + Acetyl-CoA <=> CoA + 3-Oxo-OPC6-CoA (R07895, EC 2.3.1.16). Catalysed by acetyl-CoA acyltransferase: Kfla_3735.
- OPC4-CoA => trans-2-Enoyl-OPC4-CoA. OPC4-CoA + FAD <=> trans-2-Enoyl-OPC4-CoA + FADH2 (R07896, EC 1.3.3.6). Catalysed by acyl-CoA oxidase: Kfla_6493.
- 3-Oxo-OPC4-CoA => (+)-7-Isojasmonic acid CoA. (+)-7-Isojasmonic acid CoA + Acetyl-CoA <=> CoA + 3-Oxo-OPC4-CoA (R07899, EC 2.3.1.16). Catalysed by acetyl-CoA acyltransferase: Kfla_3735.

The pathway described above: alpha-Linolenic acid metabolism - Kribbella flavida
KEGG pathway kfl00592
Class: Metabolism > Lipid metabolism
